Organism: Solanum tuberosum
Source: MapMan bin assignment (Mercator4 v7, UniTato)

Genes assigned to this bin (2):
- Soltu.DM.02G013550
- Soltu.DM.08G006750

MapMan bin: 19 > 2 > 5 > 1 > 1 > 5
Identifier: 19.2.5.1.1.5
Parent bin: 19 > 2 > 5 > 1 > 1
